Organism: Medicago truncatula
Source: MapMan bin assignment (PLAZA 5.0)

Class I interference-sensitive pathway (11):
Medtr2g010410, Medtr3g076930, Medtr5g012900, Medtr5g024250, Medtr5g063730, Medtr5g093110, Medtr6g045357, Medtr7g075463, Medtr7g080880, Medtr7g094790, Medtr8g054400

Class II interference-insensitive pathway (6):
Medtr7g076290, Medtr3g022850, Medtr6g055360, Medtr2g461560, Medtr8g092300, Medtr7g022220

RTR Holliday junction dissolution complex (6):
Medtr1g057810, Medtr1g105150, Medtr2g006440, Medtr3g096640, Medtr4g056300, Medtr8g096570

FANCM-MHF DNA remodeling complex (3):
Medtr3g098660, Medtr1g103260, Medtr4g104430

FIGL1-FLIP regulator complex (5):
Medtr1g090050, Medtr6g023845, Medtr6g023855, Medtr6g023865, Medtr6g023875

MapMan bin: Cell cycle organisation > mitosis and meiosis > meiotic recombination > meiotic crossover
Identifier: 13.3.5.5
Parent bin: Cell cycle organisation > mitosis and meiosis > meiotic recombination
Child terms with annotated genes: Cell cycle organisation > mitosis and meiosis > meiotic recombination > meiotic crossover > class I interference-sensitive crossover pathway (11); Cell cycle organisation > mitosis and meiosis > meiotic recombination > meiotic crossover > class II interference-insensitive crossover pathway (6); Cell cycle organisation > mitosis and meiosis > meiotic recombination > meiotic crossover > RTR Holliday junction dissolution complex (6); Cell cycle organisation > mitosis and meiosis > meiotic recombination > meiotic crossover > FANCM-MHF DNA remodeling complex (3); Cell cycle organisation > mitosis and meiosis > meiotic recombination > meiotic crossover > FIGL1-FLIP meiotic crossover regulator complex (5)
